AGORA2 Prevotella multisaccharivorax DSM 17128: Pyruvate metabolism
Organism: Prevotella multisaccharivorax DSM 17128
9 reactions and 7 genes.
Reactions are grouped by the subsystem they have in other AGORA2 strains.

reaction | equation | compartment | EC | gene rule | PMID
acetate kinase | Acetate + ATP ⇌ Acetyl phosphate + ADP | cytoplasm | 2.7.2.1 | PREMU_RS04055 | -
phosphotransacetylase | Acetyl-CoA + phosphate ⇌ Acetyl phosphate + CoA | cytoplasm | 2.3.1.8 | PREMU_RS04060 | -
alcohol dehydrogenase (glycerol) | D-Glyceraldehyde + H+ + NADH ⇌ Glycerol + NAD+ | cytoplasm | 1.1.1.1 | PREMU_RS07025 | -
Hydroxyacylglutathione Hydrolase | H2O + (R)-S-lactoylglutathionate(1-) → Reduced glutathione + H+ + D-lactate | cytoplasm | 3.1.2.6 | PREMU_RS05960 | -
D-Lactate dehydrogenase irreversible | 2 Ferricytochrome c + D-lactate → 2 Ferrocytochrome C + 2 H+ + Pyruvate | cytoplasm | 1.1.2.4, 1.1.2.5 | PREMU_RS05775 | -
D-Lactate Dehydrogenase | D-lactate + NAD+ ⇌ H+ + NADH + Pyruvate | cytoplasm | 1.1.1.28 | PREMU_RS05775 | -
Pyruvate-flavodoxin oxidoreductase (EC 1.2.7.-) | Acetyl-CoA + CO2 + Reduced ferredoxin ⇌ CoA + Oxidized ferredoxin + H+ + Pyruvate | cytoplasm | 1.2.7.1 | PREMU_RS05785 | -
D-lactate dehydrogenase | D-lactate + Ubiquinone-8 → Pyruvate + Ubiquinol-8 | cytoplasm | 1.1.2.4 | PREMU_RS05775 | -
Malic Enzyme (NADP) | L-malate + NADP+ → CO2 + NADPH + Pyruvate | cytoplasm | 1.1.1.40 | PREMU_RS13580 | -

Genes: PREMU_RS04055, PREMU_RS07025, PREMU_RS05775, PREMU_RS05960, PREMU_RS13580, PREMU_RS05785, PREMU_RS04060